Guanine degradation in Acinetobacter parvus DSM 16617 = CIP 108168

Class: Purine metabolism. Proteins placed by automatic annotation (unreviewed entries).

Sub-pathway: xanthine from guanine
Step 1 of 1: guanine deaminase (EC 3.5.4.3). Genes: F988_02854 (N8RLP8)
  guanine + H2O + H(+) = xanthine + NH4(+) [RHEA:14665]
